# Sulfur relay system - Alteromonas ulvae
KEGG pathway auv04122
Organism: Alteromonas ulvae (Prokaryotes > Bacteria > other Gammaproteobacteria > Alteromonas)
Genes are placed on KEGG's reference pathway by orthology. The organism may not use every step.
Only part of this genome's gene assignments is listed here.
Class: Genetic Information Processing > Folding, sorting and degradation

[Interactions and regulation (reference wiring, genes placed by orthology)]
* ACOJR9_13205 [iscS] activates ACOJR9_10005 [TST].
* ACOJR9_13205 [iscS] activates tusA.
* tusA activates tusD.
* tusD activates ACOJR9_10105 [tusC].
* ACOJR9_13205 [iscS] activates ACOJR9_11315 [moeB].

[Genes]
* mnmA (ACOJR9_10745): (GenBank) tRNA 2-thiouridine(34) synthase MnmA [K00566; EC 2.8.1.13]
* ACOJR9_10005: sulfurtransferase [K01011; EC 2.8.1.1, 2.8.1.2]
* ACOJR9_12285: HesA/MoeB/ThiF family protein [K03148; EC 2.7.7.73]
* ACOJR9_11295: molybdenum cofactor biosynthesis protein MoaE [K03635; EC 2.8.1.12]
* moaC (ACOJR9_11305): (GenBank) cyclic pyranopterin monophosphate synthase MoaC [K03637; EC 4.6.1.17]
* moaB (ACOJR9_11310): (GenBank) molybdenum cofactor biosynthesis protein B [K03638; EC 2.7.7.75]
* moaA (ACOJR9_06680): (GenBank) GTP 3',8-cyclase MoaA [K03639; EC 4.1.99.22]
* tusA (ACOJR9_18715): tRNA 2-thiouridine synthesizing protein A [K04085; EC 2.8.1.-]
* ACOJR9_13205: IscS subfamily cysteine desulfurase [K04487; EC 2.8.1.7]
* tusD (ACOJR9_10100): tRNA 2-thiouridine synthesizing protein D [K07235; EC 2.8.1.-]
* ACOJR9_10105: DsrE family protein [K07236]
* ACOJR9_11315: HesA/MoeB/ThiF family protein [K21029; EC 2.7.7.80]
